Arabinogalactan biosynthesis - Mycobacterium - Rhodococcus koreensis
KEGG pathway rko00572
Organism: Rhodococcus koreensis (Prokaryotes > Bacteria > Actinomycetota > Rhodococcus)
The steps and any description are KEGG's general ones. This genome's genes are matched to them by orthology.
Class: Metabolism > Glycan biosynthesis and metabolism

Galactofuranan biosynthesis, decaprenyl phosphate + UDP-GlcNAc (+ dTDP-Rha/UDP-Galf) => GL-5 (module M00888, complete in this genome)
1. Decaprenol phosphate + UDP-N-acetyl-D-glucosamine => GlcNAc-pyrophosphoryldecaprenol. UDP-N-acetyl-D-glucosamine + Decaprenol phosphate <=> UMP + GlcNAc-pyrophosphoryldecaprenol (R12075, EC 2.7.8.35). Catalysed by UDP-GlcNAc:undecaprenyl-phosphate/decaprenyl-phosphate GlcNAc-1-phosphate transferase: JWS14_07625.
2. GlcNAc-pyrophosphoryldecaprenol + dTDP-L-rhamnose => Rhamnosyl-N-acetyl-glucosaminyl-decaprenyl diphosphate. dTDP-L-rhamnose + GlcNAc-pyrophosphoryldecaprenol <=> dTDP + Rhamnosyl-N-acetyl-glucosaminyl-decaprenyl diphosphate (R12077, EC 2.4.1.289). Catalysed by N-acetylglucosaminyl-diphospho-decaprenol L-rhamnosyltransferase: JWS14_34305.
3. Rhamnosyl-N-acetyl-glucosaminyl-decaprenyl diphosphate + UDP-alpha-D-galactofuranose => Glycolipid 3. UDP-alpha-D-galactofuranose + Rhamnosyl-N-acetyl-glucosaminyl-decaprenyl diphosphate <=> UDP + Glycolipid 3 (R12078, EC 2.4.1.287). Catalysed by rhamnopyranosyl-N-acetylglucosaminyl-diphospho-decaprenol beta-1,3/1,4-galactofuranosyltransferase: JWS14_22450.
4. Glycolipid 3 => Glycolipid 4. UDP-alpha-D-galactofuranose + Glycolipid 3 <=> UDP + Glycolipid 4 (R12079, EC 2.4.1.287). Catalysed by rhamnopyranosyl-N-acetylglucosaminyl-diphospho-decaprenol beta-1,3/1,4-galactofuranosyltransferase: JWS14_22450.
5. Glycolipid 4 => Glycolipid 5. UDP-alpha-D-galactofuranose + Glycolipid 4 <=> UDP + Glycolipid 5 (R12080, EC 2.4.1.288). Catalysed by galactofuranosylgalactofuranosylrhamnosyl-N-acetylglucosaminyl-diphospho-decaprenol beta-1,5/1,6-galactofuranosyltransferase: JWS14_22175, JWS14_22430.

Further reactions
  AGP + Trehalose monomycolate => mAGP. Trehalose monomycolate + AGP <=> alpha,alpha-Trehalose + mAGP (R13278, EC 2.3.1.-). Catalysed by diacylglycerol O-acyltransferase / trehalose O-mycolyltransferase / mycolyltransferase Ag85: JWS14_22195, JWS14_22200, JWS14_27385.

Other genes on the map
  JWS14_22270: galactan 5-O-arabinofuranosyltransferase [K13686; EC 2.4.2.46]
  JWS14_22190: hypothetical protein [K13687; EC 2.4.2.-]
  JWS14_36985: DUF2029 domain-containing protein [K16647; EC 2.4.2.47]
  JWS14_22245: arabinosyltransferase domain-containing protein [K11386; EC 2.4.2.-]
  JWS14_28455: DUF3367 domain-containing protein [K16648; EC 2.4.2.-]
  JWS14_34295: LCP family protein [K27775]

Modules complete in this genome
  Galactofuranan biosynthesis, decaprenyl phosphate + UDP-GlcNAc (+ dTDP-Rha/UDP-Galf) => GL-5 (M00888)
